MMR (Mouse-GEM): beta-Alanine metabolism
Organism: Mus musculus
12 reactions and 17 genes.

1. HMR_4078, EC 1.5.3.17
   H2O + O2 + spermine → 3-amino-propanal + H2O2 + spermidine  (cytosol)

2. HMR_7993, EC 1.2.1.3
   3-amino-propanal + H2O + NAD+ → beta-alanine + H+ + NADH  (cytosol)
   Genes: Aldh1b1 or Aldh2 or Aldh3a2 or Aldh7a1 or Aldh9a1

3. HMR_4425, EC 6.3.2.11
   ATP + beta-alanine + histidine → AMP + carnosine + PPi  (cytosol)
   Genes: Carns1

4. HMR_4427, EC 3.4.13.3, 3.4.13.20
   carnosine + H2O → beta-alanine + histidine  (cytosol)
   Genes: Cndp1 or Cndp2

5. HMR_7991
   H2O + O2 + spermidine → 1,3-diaminopropane + 4-aminobutanal + H2O2  (cytosol)

6. HMR_7992, EC 1.4.3.6, 1.4.3.21, 1.4.3.22
   1,3-diaminopropane + H2O + O2 → 3-amino-propanal + H2O2 + NH3  (cytosol)
   Genes: Abp1 or Aoc2 or Aoc3

7. HMR_4689, EC 1.2.1.3
   4-aminobutanal + H2O + NAD+ → 4-aminobutyrate + H+ + NADH  (cytosol)
   Genes: Aldh9a1

8. HMR_4174, EC 4.1.1.11, 4.1.1.15
   aspartate → beta-alanine + CO2  (cytosol)
   Genes: Gad1 or Gad2

9. HMR_4330, EC 2.6.1.55, 2.6.1.19
   3-oxopropanoate + glutamate ⇌ AKG + beta-alanine  (mitochondria)
   Genes: Abat

10. HMR_4347, EC 3.5.1.6
   3-ureidopropionate + H2O → beta-alanine + CO2 + NH3  (cytosol)
   Genes: Upb1

11. HMR_4688, EC 1.2.1.3
   4-aminobutanal + H2O + NAD+ → 4-aminobutyrate + H+ + NADH  (mitochondria)
   Genes: Aldh1b1 or Aldh2 or Aldh3a2 or Aldh7a1 or Aldh9a1

12. HMR_4735, EC 4.2.1.17
   acrylyl-CoA + H2O → 3-hydroxypropionyl-CoA  (mitochondria)
   Genes: Echs1 or Hadha

Genes: Gad1, Gad2, Abat, Upb1, Carns1, Cndp1, Cndp2, Aldh1b1, Aldh2, Aldh3a2, Aldh7a1, Aldh9a1, Echs1, Hadha, Abp1, Aoc2, Aoc3